Organism: Aspergillus campestris IBT 28561. Proteins placed by automatic annotation (unreviewed entries).

Sub-pathway: L-histidine from 5-phospho-alpha-D-ribose 1-diphosphate
Step 3 of 9: phosphoribosyl-AMP cyclohydrolase (EC 3.5.4.19); phosphoribosyl-ATP diphosphatase (EC 3.6.1.31); histidinol dehydrogenase (EC 1.1.1.23). Genes: P168DRAFT_325010 (A0A2I1DCM5)
  1-(5-phospho-beta-D-ribosyl)-5'-AMP + H2O = 1-(5-phospho-beta-D-ribosyl)-5-[(5-phospho-beta-D-ribosylamino)methylideneamino]imidazole-4-carboxamide [RHEA:20049]
  1-(5-phospho-beta-D-ribosyl)-ATP + H2O = 1-(5-phospho-beta-D-ribosyl)-5'-AMP + diphosphate + H(+) [RHEA:22828]
  L-histidinol + 2 NAD(+) + H2O = L-histidine + 2 NADH + 3 H(+) [RHEA:20641]
Step 4 of 9: 1-(5-phosphoribosyl)-5-[(5-phosphoribosylamino)methylideneamino]imidazole-4-carboxamide isomerase (EC 5.3.1.16). Genes: P168DRAFT_233566 (A0A2I1D825)
  1-(5-phospho-beta-D-ribosyl)-5-[(5-phospho-beta-D-ribosylamino)methylideneamino]imidazole-4-carboxamide = 5-[(5-phospho-1-deoxy-D-ribulos-1-ylimino)methylamino]-1-(5-phospho-beta-D-ribosyl)imidazole-4-carboxamide [RHEA:15469]
Step 5 of 9: imidazole glycerol-phosphate synthase (EC 4.3.2.10); glutaminase (EC 3.5.1.2). Genes: P168DRAFT_254908 (A0A2I1CZ49)
  5-[(5-phospho-1-deoxy-D-ribulos-1-ylimino)methylamino]-1-(5-phospho-beta-D-ribosyl)imidazole-4-carboxamide + L-glutamine = D-erythro-1-(imidazol-4-yl)glycerol 3-phosphate + 5-amino-1-(5-phospho-beta-D-ribosyl)imidazole-4-carboxamide + L-glutamate + H(+) [RHEA:24793]
  L-glutamine + H2O = L-glutamate + NH4(+) [RHEA:15889]
Step 6 of 9: imidazoleglycerol-phosphate dehydratase (EC 4.2.1.19). Genes: P168DRAFT_250988 (A0A2I1D7Y6)
  D-erythro-1-(imidazol-4-yl)glycerol 3-phosphate = 3-(imidazol-4-yl)-2-oxopropyl phosphate + H2O [RHEA:11040]
Step 8 of 9: histidinol-phosphatase (EC 3.1.3.15). Genes: P168DRAFT_296236 (A0A2I1D7S5)
  L-histidinol phosphate + H2O = L-histidinol + phosphate [RHEA:14465]

Pathway: L-histidine biosynthesis (amino-acid biosynthesis) in Aspergillus campestris IBT 28561.
